Organism: Pseudooceanicola albus. Proteins placed by automatic annotation (unreviewed entries).

Other members. Genes: GR170_09430 (A0A6L7G1X4), GR170_15255 (A0A6L7G6Q7), GR170_21075 (A0A6L7GAD1)

Pathway: osmoregulated periplasmic glucan (OPG) biosynthesis (glycan metabolism) in Pseudooceanicola albus.
